Glycolysis/gluconeogenesis in Collinsella aerofaciens ERR1204034
Subsystem of AGORA2 Collinsella aerofaciens ERR1204034, a genome-scale metabolic model of Collinsella aerofaciens ERR1204034, version 2.01. It holds 26 reactions and 25 genes.

reaction | equation | compartment | EC | gene rule | PMID
ALCD2x: alcohol dehydrogenase (ethanol) | Ethanol + NAD+ ⇌ Acetaldehyde + H+ + NADH | cytosol | 1.1.1.1, 1.1.1.71 | ERR1204034.contigs.RAST.CDS.38 or ERR1204034.contigs.RAST.CDS.921 or ERR1204034.contigs.RAST.CDS.1723 | -
ALDD2x: Aldehyde Dehydrogenase (Acetaldehyde, NAD) | Acetaldehyde + H2O + NAD+ → Acetate + 2 H+ + NADH | cytosol | 1.2.1.3, 1.2.1.5 | ERR1204034.contigs.RAST.CDS.296 or ERR1204034.contigs.RAST.CDS.37 | -
ACS: Acetyl Coenzyme A Synthetase | Acetate + ATP + CoA → Acetyl-CoA + AMP + Diphosphate | cytosol | 6.2.1.1 | - | -
ENO: Enolase | D-Glycerate 2-phosphate ⇌ H2O + Phosphoenolpyruvate | cytosol | 4.2.1.11 | ERR1204034.contigs.RAST.CDS.246 | -
PYK: Pyruvate Kinase | ADP + H+ + Phosphoenolpyruvate → ATP + Pyruvate | cytosol | 2.7.1.40 | ERR1204034.contigs.RAST.CDS.1249 | -
LDH_L: L-Lactate Dehydrogenase | L-lactate + NAD+ ⇌ H+ + NADH + Pyruvate | cytosol | 1.1.1.27 | ERR1204034.contigs.RAST.CDS.585 or ERR1204034.contigs.RAST.CDS.1475 | -
PPDK: Pyruvate,phosphate dikinase. | ATP + phosphate + Pyruvate → AMP + H+ + Phosphoenolpyruvate + Diphosphate | cytosol | 2.7.9.1 | ERR1204034.contigs.RAST.CDS.940 | -
FRUK: fructose-1-phosphate kinase | ATP + D-Fructose 1-phosphate → ADP + D-Fructose 1,6-bisphosphate + H+ | cytosol | 2.7.1.56 | unknown gene and (ERR1204034.contigs.RAST.CDS.180 or ERR1204034.contigs.RAST.CDS.196) | -
FBA: Fructose-Bisphosphate Aldolase | D-Fructose 1,6-bisphosphate ⇌ Dihydroxyacetone phosphate + Glyceraldehyde 3-phosphate | cytosol | 4.1.2.13 | ERR1204034.contigs.RAST.CDS.265 | -
TPI: Triose-Phosphate Isomerase | Dihydroxyacetone phosphate ⇌ Glyceraldehyde 3-phosphate | cytosol | 5.3.1.1 | ERR1204034.contigs.RAST.CDS.837 | -
GAPD: Glyceraldehyde-3-Phosphate Dehydrogenase | Glyceraldehyde 3-phosphate + NAD+ + phosphate ⇌ 3-Phospho-D-glyceroyl phosphate + H+ + NADH | cytosol | 1.2.1.12, 1.2.1.59 | ERR1204034.contigs.RAST.CDS.835 | -
ACYP: Acylphosphatase | 3-Phospho-D-glyceroyl phosphate + H2O → 3-Phospho-D-glycerate + H+ + phosphate | cytosol | 3.6.1.7 | ERR1204034.contigs.RAST.CDS.542 | -
PGK: Phosphoglycerate Kinase | 3-Phospho-D-glycerate + ATP ⇌ 3-Phospho-D-glyceroyl phosphate + ADP | cytosol | 2.7.2.3 | ERR1204034.contigs.RAST.CDS.836 | -
PGM: Phosphoglycerate Mutase | D-Glycerate 2-phosphate ⇌ 3-Phospho-D-glycerate | cytosol | 5.4.2.1, 5.4.2.11, 5.4.2.12 | ERR1204034.contigs.RAST.CDS.838 | -
FBP: Fructose-Bisphosphatase | D-Fructose 1,6-bisphosphate + H2O → D-Fructose 6-phosphate + phosphate | cytosol | 3.1.3.11 | ERR1204034.contigs.RAST.CDS.661 | -
G6PI3: beta-D-Glucose 6-phosphate ketol-isomerase | beta-D-glucose 6-phosphate ⇌ D-Fructose 6-phosphate | cytosol | 5.3.1.9 | ERR1204034.contigs.RAST.CDS.564 | -
PFK: Phosphofructokinase | ATP + D-Fructose 6-phosphate → ADP + D-Fructose 1,6-bisphosphate + H+ | cytosol | 2.7.1.11 | ERR1204034.contigs.RAST.CDS.1739 | -
PGI: Glucose-6-Phosphate Isomerase | D-Glucose 6-phosphate ⇌ D-Fructose 6-phosphate | cytosol | 5.3.1.9 | ERR1204034.contigs.RAST.CDS.564 | -
GALM1r: aldose 1-epimerase (glucose), reversible | beta D-glucose ⇌ D-glucose | cytosol | 5.1.3.3 | ERR1204034.contigs.RAST.CDS.217 | -
HEX1: Hexokinase (D-Glucose:ATP) | ATP + D-glucose → ADP + D-Glucose 6-phosphate + H+ | cytosol | 2.7.1.1, 2.7.1.2 | ERR1204034.contigs.RAST.CDS.221 | -
G6PI: alpha-D-Glucose 6-phosphate ketol-isomerase | D-Glucose 6-phosphate ⇌ beta-D-glucose 6-phosphate | cytosol | 5.3.1.9 | ERR1204034.contigs.RAST.CDS.564 | -
PGMT: Phosphoglucomutase | D-Glucose 1-phosphate ⇌ D-Glucose 6-phosphate | cytosol | 5.4.2.2, 5.4.2.5, 5.4.2.8 | - | -
GLGC: glucose-1-phosphate adenylyltransferase | ATP + D-Glucose 1-phosphate + H+ → ADP alpha-D-glucoside(2-) + Diphosphate | cytosol | 2.7.7.27 | ERR1204034.contigs.RAST.CDS.129 and ERR1204034.contigs.RAST.CDS.128 | -
HEXb: ATPD-glucose 6-phosphotransferase | ATP + beta D-glucose → ADP + beta-D-glucose 6-phosphate + H+ | cytosol | 2.7.1.1 | ERR1204034.contigs.RAST.CDS.221 | -
PFK_2: Phosphofructokinase | ATP + D-Tagatose 6-phosphate → ADP + H+ + D-Tagatose 1,6-biphosphate | cytosol | 2.7.1.11 | ((ERR1204034.contigs.RAST.CDS.196 or ERR1204034.contigs.RAST.CDS.180) and unknown gene) or ERR1204034.contigs.RAST.CDS.1739 | -
r0392: D-Glyceraldehyde:NAD+ Oxidoreductase Ec:1.2.1.3 | D-Glyceraldehyde + H2O + NAD+ ⇌ D-glycerate + 2 H+ + NADH | cytosol | 1.2.1.3 | ERR1204034.contigs.RAST.CDS.296 or ERR1204034.contigs.RAST.CDS.37 | -